Protein lipoylation via endogenous pathway in Actinoplanes octamycinicus

Class: Protein modification. Proteins placed by automatic annotation (unreviewed entries).

Sub-pathway: protein N(6)-(lipoyl)lysine from octanoyl-[acyl-carrier-protein]
Step 1 of 2: lipoyl(octanoyl) transferase (EC 2.3.1.181). Genes: lipB (BJY16_003137, A0A7W7GWM3)
  octanoyl-[ACP] + L-lysyl-[protein] = N(6)-octanoyl-L-lysyl-[protein] + holo-[ACP] + H(+) [RHEA:17665]
Step 2 of 2: lipoyl synthase (EC 2.8.1.8). Genes: lipA (BJY16_003134, A0A7W7GWP4)
  [[Fe-S] cluster scaffold protein carrying a second [4Fe-4S](2+) cluster] + N(6)-octanoyl-L-lysyl-[protein] + 2 oxidized [2Fe-2S]-[ferredoxin] + 2 S-adenosyl-L-methionine + 4 H(+) = [[Fe-S] cluster scaffold protein] + N(6)-[(R)-dihydrolipoyl]-L-lysyl-[protein] + 4 Fe(3+) + 2 hydrogen sulfide + 2 5'-deoxyadenosine + 2 L-methionine + 2 reduced [2Fe-2S]-[ferredoxin] [RHEA:16585]
